# DNA damage response > base excision repair (BER) > flap structure-specific endonuclease (FEN1)

Organism: Solanum lycopersicum
Source: MapMan bin assignment (MapMan store resource 539)

Genes assigned to this bin (1):
- LOC101268807 (flap endonuclease 1)

Identifier: 14.5.8
Parent bin: DNA damage response > base excision repair (BER)
